86332.3 (emmamglass/ProbioticsAndWomensHealth): Aminobenzoate degradation
Organism: Mogibacterium pumilum
4 reactions and 6 genes.
The model file names no subsystems; reactions are grouped by the subsystem or pathway that their identifiers have in BiGG, VMH, KEGG or MetaCyc, so a group may be only a fragment of its pathway.
The model names genes by KEGG entries, such as vei:Veis_0353. These are probably homologs, not this organism's own genes.

- Benzamide + H2O → Benzoate + NH3 in the cytosol. Acylamide aminohydrolase (EC 3.5.1.4), encoded by vei:Veis_0353 or lagg:B0E33_10030.
- Vanillin + H2O + NAD ⇌ Vanillate + NADH + 2 H+ in the cytosol. vanillin:NAD oxidoreductase (EC 1.2.1.67), encoded by phr:C6569_00880 or pstg:E8M01_18255.
- 3-O-Methylgallate + Tetrahydrofolate ⇌ Gallate + 5-Methyltetrahydrofolate in the cytosol. 3-O-methylgallate:tetrahydrofolate N-methyltransferase (EC 2.1.1.-), encoded by dsy:DSY0379.
- Benzoyl phosphate + H2O → Phosphate + H+ + Benzoate in the cytosol. Benzoyl phosphate phosphohydrolase (EC 3.6.1.7), encoded by sff:FOB90_01060.